Organism: Pseudomonas fluvialis. Proteins placed by automatic annotation (unreviewed entries).

Member: anhydro-N-acetylmuramic acid kinase (EC 2.7.1.170). Genes: anmK (HNP49_002724, A0A7X0ESH1)
  1,6-anhydro-N-acetyl-beta-muramate + ATP + H2O = N-acetyl-D-muramate 6-phosphate + ADP + H(+) [RHEA:24952]
Member: UDP-N-acetylmuramate L-alanyl-gamma-D-glutamyl-meso-2,6-diaminoheptanedioate ligase (EC 6.3.2.45). Genes: mpl (HNP49_002497, A0A7X0BUY7)
  UDP-N-acetyl-alpha-D-muramate + L-alanyl-gamma-D-glutamyl-meso-2,6-diaminopimelate + ATP = UDP-N-acetyl-alpha-D-muramoyl-L-alanyl-gamma-D-glutamyl-meso-2,6-diaminopimelate + ADP + phosphate + H(+) [RHEA:29563]
Other members. Genes: nagZ (HNP49_001082, A0A7X0ETK7)

Pathway: peptidoglycan recycling (cell wall biogenesis) in Pseudomonas fluvialis.
